ethylene biosynthesis I (plants)

Organism: Zea mays CML52
Source: MaizeGDB_E2P2_CML52 E2P2 pathway table (computationally predicted pathway/genome database)

Reactions in order:
1. ATP + L-methionine + H2O => S-adenosyl-L-methionine + phosphate + diphosphate (EC 2.5.1.6; S-ADENMETSYN-RXN)
   enzyme: methionine adenosyltransferase, encoded by Zm00019ab125810, Zm00019ab320020, Zm00019ab328260, Zm00019ab342510, Zm00019ab403910
2. S-adenosyl-L-methionine => H+ + S-methyl-5'-thioadenosine + 1-aminocyclopropane-1-carboxylate (EC 4.4.1.14; 4.4.1.14-RXN)
   enzyme: 1-aminocyclopropane-1-carboxylate synthase, encoded by Zm00019ab054480, Zm00019ab070970, Zm00019ab117330, Zm00019ab365720, Zm00019ab414830
3. H+ + L-ascorbate + 1-aminocyclopropane-1-carboxylate + dioxygen => 2 H2O + ethene + dehydroascorbate + hydrogen cyanide + CO2 (EC 1.14.17.4; ETHYL-RXN)
   enzyme: aminocyclopropanecarboxylate oxidase, encoded by Zm00019ab088460, Zm00019ab140660, Zm00019ab144790, Zm00019ab183400, Zm00019ab191490, Zm00019ab215740, Zm00019ab226310, Zm00019ab245980, Zm00019ab266570, Zm00019ab302930, Zm00019ab344680, Zm00019ab390910, Zm00019ab404710, Zm00019ab404750, Zm00019ab404760, Zm00019ab404770, Zm00019ab404850, Zm00019ab431410

Genes (28): Zm00019ab125810, Zm00019ab320020, Zm00019ab328260, Zm00019ab342510, Zm00019ab403910, Zm00019ab054480, Zm00019ab070970, Zm00019ab117330, Zm00019ab365720, Zm00019ab414830, Zm00019ab088460, Zm00019ab140660, Zm00019ab144790, Zm00019ab183400, Zm00019ab191490, Zm00019ab215740, Zm00019ab226310, Zm00019ab245980, Zm00019ab266570, Zm00019ab302930, Zm00019ab344680, Zm00019ab390910, Zm00019ab404710, Zm00019ab404750, Zm00019ab404760, Zm00019ab404770, Zm00019ab404850, Zm00019ab431410

Identifier: ETHYL-PWY
Synonyms: ethene biosynthesis from methionine
Pathway class: Ethene Biosynthesis
Evidence in the reference record: experimental
References: PMID 19947911

Summary (from the reference record of this pathway):
General Information: Bacteria, fungi, and plants produce ethylene. In plants, ethylene is an important hormone that regulates plant growth and development. It is well-known as a fruit-ripening hormone and is biologically active in trace amounts. Ethylene also plays a general role as a growth inhibitor in promoting leaf and flower senescence and abscission. In plants, methionine is the only known precursor of ethylene biosynthesis. Ethylene is synthesized from methionine through intermediates S-adenosyl-methionine (SAM) and aminocyclopropane-carboxylate (ACC). Ethylene synthesis can be induced by environmental stress and other plant growth hormones such as auxin. Its production and action can be inhibited by specific ethylene inhibitors such as silver and high concentration of CO2.
